Organism: Zea mays
Source: MapMan bin assignment (MapMan store resource 537)

Genes assigned to this bin (2):
- LOC100273459 (electron carrier/ electron transporter/ iron ion binding protein)
- LOC100281322 (Ferredoxin pseudogene)

MapMan bin: Photosynthesis > photophosphorylation > chlororespiration > NADH dehydrogenase-like (NDH) complex > subcomplex B > component PnsB3/NDF4
Identifier: 1.1.8.1.3.3
Parent bin: Photosynthesis > photophosphorylation > chlororespiration > NADH dehydrogenase-like (NDH) complex > subcomplex B
